One subsystem of EMBL GEMs Actinophytocola xinjiangensis CGMCC 4 4663, a genome-scale metabolic model of Actinophytocola xinjiangensis CGMCC 4 4663: 4 reactions and 6 genes.
The model file names no subsystems; reactions are grouped by the subsystem or pathway that their identifiers have in BiGG, VMH, KEGG or MetaCyc, so a group may be only a fragment of its pathway.

- 2-Oxoglutarate + CoA + H+ + Oxidized ferredoxin -> CO2 + Succinyl-CoA + Reduced ferredoxin in the cytosol. 2-oxoglutarate synthase (rev) (EC 1.2.7.3), no gene assigned.
- ATP + Bicarbonate + Pyruvate -> ADP + H+ + Oxaloacetate + Phosphate in the cytosol. Pyruvate carboxylase (EC 6.4.1.1), encoded by WP_075131448.1 or WP_075131591.1 or WP_075135146.1.
- NAD+ + Dihydrolipoamide -> H+ + NADH + Lipoamide in the cytosol. Pyruvate dehydrogenase (dihydrolipoamide dehydrogenase) reversible (EC 1.8.1.4), encoded by WP_075133257.1 or (WP_075133972.1 and WP_075138307.1).
- 2-Oxoglutarate + H+ + Lipoamide <-> CO2 + S Succinyldihydrolipoamide in the cytosol. Oxoglutarate dehydrogenase (lipoamide) (EC 1.2.4.2), no gene assigned.

Subsystem: TCA cycle